DUMP biosynthesis in Mucuna pruriens

Class: Pyrimidine metabolism. Proteins placed by automatic annotation (unreviewed entries).

Sub-pathway: dUMP from dCTP (dUTP route)
Step 2 of 2: dUTP diphosphatase (EC 3.6.1.23). Genes: DUT (CR513_07859, A0A371HYT0)
  dUTP + H2O = dUMP + diphosphate + H(+) [RHEA:10248]
